A KEGG organism pathway
Organism: Flagellimonas lutaonensis (Prokaryotes > Bacteria > Bacteroidota > Flagellimonas)
Projected from a reference pathway through KEGG orthologs, so not all of it need apply to this organism.

Interactions and regulation (reference wiring, genes placed by orthology)
  Molybdate is linked to VC82_667 [modF] (relation type not given).
  Lipoprotein is linked to the complex of VC82_2689 [lolD]/VC82_2333 [lolD] + VC82_706 [lolC_E_F]/VC82_1305 [lolC_E_F]/VC82_2334 [lolC_E_F] (relation type not given).
  Lipopolysaccharide is linked to the complex of VC82_384 [lptB] + VC82_2362 [lptG] + VC82_2954 [lptF] (relation type not given).
  Phospholipid is linked to the complex of VC82_624 [mlaF] + VC82_814 [mlaE]/VC82_625 [mlaE] + VC82_623 [mlaD]/VC82_2477 [mlaD] (relation type not given).

Genes
  VC82_667: ABC transporter-related protein [K05776]
  VC82_623: ABC transporter permease [K02067]
  VC82_2477: ABC transporter substrate-binding protein [K02067]
  VC82_814: ABC transporter permease [K02066]
  VC82_625: ABC transporter permease [K02066]
  VC82_624: organic solvent ABC transporter ATP-binding protein [K02065]
  VC82_706: Transmembrane permease [K09808]
  VC82_1305: membrane protein [K09808]
  VC82_2334: ABC transporter [K09808]
  VC82_2689: Lipoprotein-releasing system ATP-binding protein LolD [K09810; EC 7.6.2.-]
  VC82_2333: ATP-binding protein [K09810; EC 7.6.2.-]
  VC82_2954: permease [K07091]
  VC82_2362: Permease YjgP/YjgQ family protein [K11720]
  VC82_384: Sulfate-transporting ATPase [K06861; EC 7.5.2.5]
  VC82_1837: putative nitrous oxide metabolic protein [K19341]
  VC82_1086: Cell division protein FtsX [K09811]
  VC82_681: Phosphonate-transporting ATPase [K09812]
  VC82_81: Xenobiotic-transporting ATPase [K11085; EC 7.5.2.6]

This pathway is ABC transporters - Flagellimonas lutaonensis.
KEGG pathway mlt02010
Class: Environmental Information Processing > Membrane transport

The ATP-binding cassette (ABC) transporters form one of the largest known protein families, and are widespread in bacteria, archaea, and eukaryotes. They couple ATP hydrolysis to active transport of a wide variety of substrates such as ions, sugars, lipids, sterols, peptides, proteins, and drugs. The structure of a prokaryotic ABC transporter usually consists of three components; typically two integral membrane proteins each having six transmembrane segments, two peripheral proteins that bind and hydrolyze ATP, and a periplasmic (or lipoprotein) substrate-binding protein. Many of the genes for the three components form operons as in fact observed in many bacterial and archaeal genomes. On the other hand, in a typical eukaryotic ABC transporter, the membrane spanning protein and the ATP-binding protein are fused, forming a multi-domain protein with the membrane-spanning domain (MSD) and the nucleotide-binding domain (NBD).
